A KEGG organism pathway
Organism: Gallaecimonas kandeliae (Prokaryotes > Bacteria > Enterobacteria > Gallaecimonas)
Derived from the reference map by orthology, which does not show that the pathway is active here.

Reactions:
  trans-3-Chloro-2-propene-1-ol => trans-3-Chloroallyl aldehyde. trans-3-Chloro-2-propene-1-ol + NAD+ <=> trans-3-Chloroallyl aldehyde + NADH + H+ (R05233, EC 1.1.1.1). Catalysed by S-(hydroxymethyl)glutathione dehydrogenase / alcohol dehydrogenase: PVT67_02775.
  cis-3-Chloro-2-propene-1-ol => cis-3-Chloroallyl aldehyde. cis-3-Chloro-2-propene-1-ol + NAD+ <=> cis-3-Chloroallyl aldehyde + NADH + H+ (R05234, EC 1.1.1.1). Catalysed by S-(hydroxymethyl)glutathione dehydrogenase / alcohol dehydrogenase: PVT67_02775.

Name of this pathway: Chloroalkane and chloroalkene degradation - Gallaecimonas kandeliae
KEGG pathway gkn00625
Class: Metabolism > Xenobiotics biodegradation and metabolism
